# Cellular respiration > glycolysis > cytosolic glycolysis

Organism: Chara braunii
Source: MapMan bin assignment (PLAZA 5.0)

Cellular respiration > glycolysis > cytosolic glycolysis > phosphofructokinase activities (2):
PFP-BETA, PFK

Cellular respiration > glycolysis > cytosolic glycolysis > fructose-bisphosphate aldolase (FBA) (12):
CBR_g4162 CBR_g31769 CBR_g32626 CBR_g32047 CBR_g32630 CBR_g36331 CBR_g32048 CBR_g31776 CBR_g32632 CBR_g51787 CBR_g32656 CBR_g32043

Cellular respiration > glycolysis > cytosolic glycolysis > triose-phosphate isomerase (5):
CBR_g16853, CBR_g19841, CBR_g26272, CBR_g35000, CBR_g56630

Cellular respiration > glycolysis > cytosolic glycolysis > glyceraldehyde 3-phosphate dehydrogenase activities (1):
CBR_g23805

Cellular respiration > glycolysis > cytosolic glycolysis > enolase (1):
CBR_g38423

Cellular respiration > glycolysis > cytosolic glycolysis > pyruvate kinase (4):
CBR_g41473, CBR_g46851, CBR_g8834, CBR_g72629

Identifier: 2.1.1
Parent bin: Cellular respiration > glycolysis
Child terms with annotated genes: Cellular respiration > glycolysis > cytosolic glycolysis > phosphofructokinase activities (2); Cellular respiration > glycolysis > cytosolic glycolysis > fructose-bisphosphate aldolase (FBA) (12); Cellular respiration > glycolysis > cytosolic glycolysis > triose-phosphate isomerase (5); Cellular respiration > glycolysis > cytosolic glycolysis > glyceraldehyde 3-phosphate dehydrogenase activities (1); Cellular respiration > glycolysis > cytosolic glycolysis > enolase (1); Cellular respiration > glycolysis > cytosolic glycolysis > pyruvate kinase (4)
